Ighv10-3
Organism: Mus musculus (translated from human by orthology)
Evidence: text mining, prediction, high-throughput screens or automatic expansion of pathway diagrams; not curated as such by hand
Identifier: A0A075B5T6

Text-mined or predicted regulation:
- Transcription factors without a cited paper, each regulates transcription of Ighv10-3: Ctcf, Tfap2c [PAZAR, DoRothEA confidence D]